A KEGG organism pathway
Organism: Zalophus californianus (California sea lion) (Eukaryotes > Animals > Mammals > Carnivora)
Derived from the reference map by orthology, which does not show that the pathway is active here.

[Interactions and regulation (reference wiring, genes placed by orthology)]
RORA/RORB/RORC is linked to NFIL3, BMAL1 and CRY2/CRY1 (relation type not given).
CREB1 is linked to PER1/PER2/PER3 (relation type not given).
NR1D1/NR1D2 is linked to NFIL3, BMAL1 and CRY2/CRY1 (relation type not given).
NFIL3 is linked to RORA/RORB/RORC, NR1D1/NR1D2 and PER1/PER2/PER3 (relation type not given).
BHLHE40/BHLHE41 is linked to BMAL1 (relation type not given).
DBP is linked to RORA/RORB/RORC, NR1D1/NR1D2 and PER1/PER2/PER3 (relation type not given).
The complex of CRY2/CRY1 + PER2 + CSNK1D/113923486 [CSNK1D]/113921883 [CSNK1E] is linked to the complex of BMAL1 + CLOCK/NPAS2 (relation type not given).
The complex of BMAL1 + CLOCK/NPAS2 is linked to CRY2/CRY1, PER1/PER2/PER3, BHLHE40/BHLHE41, DBP and NR1D1/NR1D2 (relation type not given).
CSNK1D/113923486 [CSNK1D]/113921883 [CSNK1E] is linked to PER1/PER2/PER3 (relation type not given).
The complex of RBX1 group (RBX1, CUL1, SKP1, 113911560 [RBX1], 113917386 [SKP1], 113925388 [SKP1], 113937446 [SKP1], 113938072 [SKP1]) + BTRC/FBXW11/113914801 [FBXW1_11] is linked to PER1/PER2/PER3 (relation type not given).
RBX1 group is linked to CRY2/CRY1 (relation type not given).
The complex of RBX1 group + FBXL3 is linked to CRY2/CRY1 (relation type not given).
PRKAA2 group (PRKAA2, PRKAA1, PRKAB1, PRKAB2, PRKAG2, PRKAG3, PRKAG1, 113912639 [PRKAG]) is linked to CRY2/CRY1 (relation type not given).

[Genes]
CLOCK (113925712): LOW QUALITY PROTEIN: circadian locomoter output cycles protein kaput [K02223; EC 2.3.1.48]
CRY2 (113913799): cryptochrome [K02295]
CRY1 (113921473): cryptochrome [K02295]
BMAL1 (113913987): aryl hydrocarbon receptor nuclear translocator-like protein 1 [K02296]
PER2 (113920792): LOW QUALITY PROTEIN: period circadian protein homolog 2 [K02633]
113917386: S-phase kinase-associated protein 1 [K03094]
113925388: S-phase kinase-associated protein 1-like [K03094]
SKP1 (113928408): S-phase kinase-associated protein 1 [K03094]
113937446: S-phase kinase-associated protein 1-like [K03094]
113938072: S-phase kinase-associated protein 1-like [K03094]
CUL1 (113910992): cullin-1 [K03347]
113914801: LOW QUALITY PROTEIN: F-box\/WD repeat-containing protein 11-like [K03362]
BTRC (113920925): F-box/WD repeat-containing protein 1A isoform X1 [K03362]
FBXW11 (113928951): F-box/WD repeat-containing protein 11 isoform X1 [K03362]
NR1D1 (113939141): nuclear receptor subfamily 1 group D member 1 [K03728]
BHLHE40 (113918171): class B basic helix-loop-helix protein 2 [K03729]
BHLHE41 (113921923): class B basic helix-loop-helix protein 3 [K03730]
113911560: E3 ubiquitin-protein ligase RBX1-like [K03868; EC 2.3.2.32]
RBX1 (113921968): E3 ubiquitin-protein ligase RBX1 isoform X1 [K03868; EC 2.3.2.32]
CREB1 (113919503): cyclic AMP-responsive element-binding protein 1 isoform X1 [K05870]
PRKAA2 (113928868): 5'-AMP-activated protein kinase catalytic subunit alpha-2 isoform X1 [K07198; EC 2.7.11.31]
PRKAA1 (113929208): LOW QUALITY PROTEIN: 5'-AMP-activated protein kinase catalytic subunit alpha-1 [K07198; EC 2.7.11.31]
PRKAB1 (113913271): 5'-AMP-activated protein kinase subunit beta-1 isoform X1 [K07199]
PRKAB2 (113934482): 5'-AMP-activated protein kinase subunit beta-2 isoform X1 [K07199]
PRKAG2 (113911510): 5'-AMP-activated protein kinase subunit gamma-2 isoform X1 [K07200]
113912639: 5'-AMP-activated protein kinase, regulatory gamma subunit [K07200]
PRKAG3 (113920067): 5'-AMP-activated protein kinase subunit gamma-3 [K07200]
PRKAG1 (113921957): 5'-AMP-activated protein kinase subunit gamma-1 isoform X1 [K07200]
NR1D2 (113916917): nuclear receptor subfamily 1 group D member 2 [K08531]
RORA (113908776): RAR-related orphan receptor alpha [K08532]
RORB (113935044): RAR-related orphan receptor beta [K08533]
RORC (113927904): RAR-related orphan receptor gamma [K08534]
113923486: LOW QUALITY PROTEIN: casein kinase I-like [K08959; EC 2.7.11.1]
CSNK1D (113939166): casein kinase I isoform X1 [K08959; EC 2.7.11.1]
113921883: casein kinase I isoform X1 [K08960; EC 2.7.11.1]
NPAS2 (113937853): neuronal PAS domain-containing protein 2 [K09026]
DBP (113935285): albumin D box-binding protein [K09056]
NFIL3 (113934443): nuclear factor, interleukin 3 regulated [K09059]
FBXL3 (113919336): F-box\/LRR-repeat protein 3 [K10269]
PER1 (113939155): period circadian protein homolog 1 isoform X1 [K21944]
PER3 (113937188): period circadian protein homolog 3 isoform X1 [K21945]

Name of this pathway: Circadian rhythm - Zalophus californianus (California sea lion)
KEGG pathway zca04710
Class: Organismal Systems > Environmental adaptation
